Clusters of the STRING functional association network
Organism: [Clostridium] scindens ATCC 35704

Mixed, incl. Potassium ion transport, and Band 7 domain: EDS07936.1, EDS07937.1, Dus_1, coaX, EDS07942.1, birA, hflK, EDS07946.1, ktrA_2, ktrB_1
Mixed, incl. Band 7 domain, and Protein lipoylation: coaX, EDS07942.1, birA, hflK, EDS07946.1
Ribosomal subunit, and rRNA-binding: rplF, rpsH, rplE, rplN, rpsS, rplB
Mostly uncharacterized, incl. Tetratricopeptide-like helical domain superfamily, and External encapsulating structure: EDS08742.1, EDS08607.1, EDS08576.1, EDS08058.1, EDS08153.1, EDS08196.1, EDS08296.1, EDS08472.1, EDS08473.1, EDS08474.1, EDS07980.1, EDS08047.1, EDS07631.1, divIB, EDS07651.1, EDS07655.1, EDS07769.1, swrC, EDS06920.1, ftsL_1, EDS06909.1, EDS06910.1, EDS06911.1, EDS06827.1, EDS06639.1, EDS06654.1, EDS06655.1, EDS06657.1, EDS06723.1, EDS06267.1, EDS06296.1, EDS06297.1, EDS06298.1, EDS06299.1, EDS06300.1, EDS06301.1, EDS06302.1, EDS06303.1, EDS06304.1, EDS06305.1, EDS06306.1, gluP, EDS06316.1, EDS06332.1, EDS05969.1, EDS05745.1, EDS04944.1, EDS04946.1, EDS04950.1, EDS05143.1, EDS05250.1, EDS05251.1, EDS04936.1
Mostly uncharacterized, incl. Tetratricopeptide-like helical domain superfamily, and External encapsulating structure: EDS08742.1, EDS08607.1, EDS08576.1, EDS08058.1, EDS08153.1, EDS08196.1, EDS08296.1, EDS08472.1, EDS08473.1, EDS08474.1, EDS07980.1, EDS08047.1, EDS07631.1, divIB, EDS07651.1, EDS07655.1, EDS07769.1, swrC, EDS06920.1, ftsL_1, EDS06909.1, EDS06910.1, EDS06911.1, EDS06827.1, EDS06639.1, EDS06654.1, EDS06655.1, EDS06657.1, EDS06723.1, EDS06267.1, EDS06316.1, EDS06332.1, EDS05969.1, EDS05745.1, EDS04944.1, EDS04946.1, EDS04950.1, EDS05143.1, EDS05250.1, EDS05251.1, EDS04936.1
Mostly uncharacterized, incl. Tetratricopeptide-like helical domain superfamily, and Cellular carbohydrate biosynthetic process: EDS08607.1, EDS08576.1, EDS08058.1, EDS08296.1, EDS08472.1, EDS08473.1, EDS08474.1, EDS07980.1, EDS08047.1, EDS07631.1, EDS07655.1, EDS07769.1, EDS06909.1, EDS06910.1, EDS06911.1, EDS06657.1, EDS06316.1, EDS06332.1, EDS04944.1, EDS04946.1, EDS04950.1
Mostly uncharacterized, incl. Sulfatase, and PHP-associated: EDS08058.1, EDS08472.1, EDS08473.1, EDS08474.1, EDS07980.1, EDS08047.1, EDS07631.1, EDS07655.1, EDS07769.1, EDS06909.1, EDS06910.1, EDS06911.1, EDS06657.1, EDS06316.1, EDS04944.1, EDS04946.1
Mixed, incl. PHP-associated, and Lysin motif: EDS08472.1, EDS08473.1, EDS08474.1, EDS07980.1, EDS06909.1, EDS06910.1, EDS06911.1, EDS06316.1, EDS04944.1, EDS04946.1
Mixed, incl. Tetratricopeptide-like helical domain superfamily, and ATPase, nucleotide binding domain: EDS08472.1, EDS08473.1, EDS08474.1, EDS07980.1, EDS06316.1
Mixed, incl. Peptidoglycan-based cell wall, and Cell division site: EDS08742.1, divIB, EDS06920.1, ftsL_1, EDS06639.1, EDS06654.1, EDS06655.1, EDS06723.1, EDS05969.1, EDS05745.1, EDS05143.1, EDS05250.1, EDS05251.1, EDS04936.1
Mixed, incl. Cell division site, and Tetratricopeptide repeats: divIB, EDS06920.1, ftsL_1, EDS06654.1, EDS06655.1, EDS05745.1, EDS05143.1, EDS04936.1
Mixed, incl. Type II secretion system (T2SS), protein F, and Pilus organization: EDS06297.1, EDS06298.1, EDS06299.1, EDS06300.1, EDS06301.1, EDS06302.1, EDS06303.1, EDS06304.1, EDS06305.1, EDS06306.1, gluP
Type II secretion system (T2SS), protein F, and Suppression of apoptosis: EDS06297.1, EDS06298.1, EDS06299.1, EDS06300.1, EDS06302.1
Mixed, incl. CspA-like domain, and PGBD superfamily: vpr, EDS07956.1, EDS07652.1, EDS07659.1, cotS, EDS06828.1, EDS05875.1, EDS05758.1, EDS05759.1, EDS05134.1
Mixed, incl. Small ribosomal subunit, and K Homology domain, type 2: rpsG, rpsL, rpsD, rpsK, rpsM, rpsE, rpsQ, rpsC, rplD, rpsJ, rpsB
Mixed, incl. Lysin motif, and Endospore-forming forespore: EDS07652.1, EDS07659.1, cotS, EDS05758.1, EDS05759.1
Small ribosomal subunit, and K Homology domain, type 2: rpsD, rpsK, rpsM, rpsC, rpsB
Mixed, incl. Methyltransferase domain, and Glycosyl hydrolases family 25: acm_1, PhoP_2, phoR_1, EDS06858.1, EDS06859.1
Mixed, incl. Holliday junction helicase complex, and Peptidase U32: apbE, EDS07559.1, EDS07560.1, ruvA, ruvB, zapA, ydcP_1, rodA_2, pbpA, EDS07567.1, EDS07568.1, EDS07569.1, EDS07570.1
Mixed, incl. Carbohydrate derivative transmembrane transporter activity, and Penicillin-binding protein, dimerisation domain superfamily: zapA, rodA_2, pbpA, EDS07567.1, EDS07568.1, EDS07569.1
Holliday junction helicase complex, and Prenyltransferase activity: apbE, EDS07559.1, EDS07560.1, ruvA, ruvB
Mixed, incl. VanZ-like, and Sigma-54 interaction domain, ATP-binding site 1: cdaR, EDS04912.1, ftsE, ftsX, mepM_2, ctpB, EDS04923.1, EDS04924.1, EDS04925.1, EDS04926.1
Mixed, incl. Sigma-54 interaction domain, ATP-binding site 1, and PDZ domain: cdaR, ftsE, ftsX, mepM_2, ctpB
Mixed, incl. SASP, alpha/beta-type superfamily, and Protein of unknown function DUF1700: EDS04905.1, EDS04906.1, EDS04907.1, EDS04908.1, EDS04909.1, EDS04910.1
Mostly uncharacterized, incl. Hsp70 protein, and Cyclase activity: EDS07617.1, mreB_2, recD2_2, EDS06437.1, EDS06438.1, EDS06439.1, cdaA, EDS06441.1, EDS06443.1, TycA, btrK, EDS06446.1, dltC, PatA_3, EDS06449.1, EDS06450.1, EDS06471.1
Mixed, incl. Amino acid adenylation domain, and Alginate O-acetyltransferase AlgI: TycA, btrK, EDS06446.1, dltC, PatA_3
Mixed, incl. Cyclase activity, and UvrD-like helicase C-terminal domain: recD2_2, EDS06437.1, EDS06438.1, EDS06439.1, cdaA, EDS06441.1
Mixed, incl. Alginate O-acetyltransferase AlgI, and DisA/LigA, helix-hairpin-helix motif: ligA, rluF, EDS05139.1, patA_2, EDS05141.1, EDS05142.1
Mixed, incl. Regulation of cell shape, and NlpC/P60 family: EDS08638.1, maf, DacB_3, mgsA, mrdB, minE, minD, minC, MrdA, mreD, mreC, mreB_1, EDS08209.1, EDS08210.1, EDS08211.1, baiN, megL, EDS08214.1, miaA, mutL, mutS, EDS08218.1, lytG, EDS08221.1, ltrA_3, murA, mepM_1, ftsW_2, mraZ, mraW, FtsL_2, spoVD_2, spoVD_1, mraY, murD, ftsW_1, mgsA-2, murC, Cca, cwlC_1, murB, EDS06283.1, cwlD, murG, murE, LytF, ripA, MepS, ywiB, murI, EDS05749.1, ddl, murF, mrcA
Mixed, incl. Cell shape, and NlpC/P60 family: EDS08638.1, lytG, EDS08221.1, ltrA_3, murA, mepM_1, ftsW_2, mraZ, mraW, FtsL_2, spoVD_2, spoVD_1, mraY, murD, ftsW_1, murC, cwlC_1, murB, EDS06283.1, cwlD, murG, murE, LytF, ripA, MepS, ywiB, murI, EDS05749.1, ddl, murF, mrcA
Cell shape, and Penicillin-binding Protein dimerisation domain: murA, ftsW_2, mraZ, mraW, FtsL_2, spoVD_2, spoVD_1, mraY, murD, ftsW_1, murC, murB, murG, murE, ddl, murF
Peptidoglycan synthesis: murA, ftsW_2, spoVD_2, mraY, murD, murC, murB, murG, murE, ddl, murF
Peptidoglycan synthesis: murA, murC, murB, ddl, murF
Mixed, incl. NlpC/P60 family, and N-acetylmuramoyl-L-alanine amidase activity: EDS08638.1, lytG, EDS08221.1, ltrA_3, mepM_1, cwlC_1, EDS06283.1, cwlD, LytF, ripA, MepS, mrcA
Peptidoglycan binding, and Submerged biofilm formation: EDS08638.1, mepM_1, cwlC_1, cwlD, mrcA
Mixed, incl. Regulation of cell cycle, and Regulation of cell shape: maf, DacB_3, mrdB, minE, minD, minC, MrdA, mreD, mreC, mreB_1, EDS08209.1, EDS08210.1, EDS08211.1, baiN, megL, EDS08214.1, miaA, mutL, mutS, EDS08218.1
Regulation of cell cycle, and Regulation of cell shape: DacB_3, mrdB, minE, minD, minC, MrdA, mreD, mreC, mreB_1, EDS08210.1
Mixed, incl. Protein self-association, and Cell shape determining protein MreB: mrdB, MrdA, mreD, mreC, mreB_1
Mismatched DNA binding, and Transferase activity, transferring alkyl or aryl (other than methyl) groups: megL, EDS08214.1, miaA, mutL, mutS
Mixed, incl. Aspartyl protease, and Reproductive process: Cmk_5, rluD_3, lspA, EDS08193.1, sepF, EDS08195.1, EDS08197.1, EDS08198.1, ftsZ, EDS07412.1, lspA_1
